Organism: Solanum lycopersicum
Source: MapMan bin assignment (MapMan store resource 539)

SNF1-related SnRK1 complex (13):
- Sip1 (SNF1-related kinase complex anchoring protein SIP1)
- LOC101262200 (SNF1-related protein kinase regulatory subunit gamma-1)
- SNF1 (SNF1 protein)
- LOC101267445 (sucrose nonfermenting 4-like protein)
- LOC101055581 (Tau1)
- LOC101245800 (sucrose nonfermenting 4-like protein)
- LOC101251498 (SNF1-related protein kinase regulatory subunit gamma-1-like)
- LOC101255080 (SNF1-related protein kinase regulatory subunit beta-3)
- LOC543870 (SNF1-related protein kinase)
- Solyc06g010260
- LOC101243974 (sucrose nonfermenting 4-like protein)
- GAL83 (SNF1 kinase complex anchoring protein)
- LOC101055582 (Tau2)

SNF1-related (8):
LOC101248921, LOC101250433, LOC101251432, LOC101262107, LOC101265336, LOC101268620, Solyc11g010130, SRK2C

SNF1-related (27):
CIPK11, CIPK2, CIPK6, LOC101243894, LOC101247430, LOC101247723, LOC101248263, LOC101249805, LOC101250367, LOC101251538, LOC101254823, LOC101255701, LOC101256293, LOC101257694, LOC101258032, LOC101259941, LOC101259992, LOC101261122, LOC101264440, LOC101264555, LOC101265432, LOC101268207, Solyc06g050290, Solyc06g068450, Solyc09g042660,
Solyc10g085450, Solyc12g009570

Subgroup 4 (29):
CDPK1, CDPK2, cpk1, LOC100316879, LOC101055527, LOC101245018, LOC101246189, LOC101247097, LOC101249955, LOC101252935, LOC101253712, LOC101255379, LOC101256200, LOC101256827, LOC101260188, LOC101260223, LOC101260391, LOC101261579, LOC101263840, LOC101264824, LOC101265949, Solyc01g006730, Solyc01g112250, Solyc02g032820, Solyc04g081910,
Solyc06g065380, Solyc10g076900, Solyc10g081740, Solyc12g005030

Subgroup 5 (6):
LOC101246189 LOC101248827 LOC101263465 LOC101264787 LOC101266575 LOC543833

Subgroup 6 (3):
- Solyc01g081290
- LOC101251040 (serine/threonine-protein kinase PEPKR2-like)
- LOC101261589 (calcium-dependent protein kinase 26)

PEP carboxylase (4):
- LOC101249257 (phosphoenolpyruvate carboxylase kinase 2)
- LOC101251924 (phosphoenolpyruvate carboxylase kinase 1)
- PPCK1 (phosphoenolpyruvate carboxylase kinase 1)
- Solyc06g053620

Subgroup 8 (1):
- LOC101249495 (calcium and calcium/calmodulin-dependent serine/threonine-protein kinase-like)

MapMan bin: Protein modification > phosphorylation > CAMK protein kinase superfamily
Identifier: 18.4.5
Parent bin: Protein modification > phosphorylation
Child terms with annotated genes: Protein modification > phosphorylation > CAMK protein kinase superfamily > SNF1-related SnRK1 kinase complex (13); Protein modification > phosphorylation > CAMK protein kinase superfamily > SNF1-related protein kinase (SnRK2) (8); Protein modification > phosphorylation > CAMK protein kinase superfamily > SNF1-related protein kinase (SnRK3) (27); Protein modification > phosphorylation > CAMK protein kinase superfamily > protein kinase (CDPK) (29); Protein modification > phosphorylation > CAMK protein kinase superfamily > protein kinase (CRK) (6); Protein modification > phosphorylation > CAMK protein kinase superfamily > protein kinase (PEPRK) (3); Protein modification > phosphorylation > CAMK protein kinase superfamily > PEP carboxylase kinase (PPCK) (4); Protein modification > phosphorylation > CAMK protein kinase superfamily > protein kinase (CCaMK) (1)
